GMP biosynthesis in Negativicoccus succinicivorans

Class: Purine metabolism. Proteins placed by automatic annotation (unreviewed entries).

Sub-pathway: GMP from XMP (L-Gln route)
Step 1 of 1: GMP synthase (glutamine-hydrolyzing) (EC 6.3.5.2). Genes: guaA (HNR45_001033, A0A841R4H4)
  XMP + L-glutamine + ATP + H2O = GMP + L-glutamate + AMP + diphosphate + 2 H(+) [RHEA:11680]
